Sulfamethazine Action Pathway (PW128425)

Organism: Escherichia coli (strain K12)
Category: Drug Action

Description:
Sulfamethazine is an antibacterial agent from the sulfanilamide drug class. It is used as a treatment for various bacterial infections, such as bronchitis, prostatitis, and urinary tract infections. Sulfamethazine inhibits the dihydropteroate synthetase enzyme. This protein does the condensation of pteridine and para-aminobenzoic acid (PABA) to produce tetrahydrofolic acid (THF). THF is required for the synthesis of purine. The resulting inhibition causes the bacteria to be unable to grow (bacteriostatic). This drug is administered as an oral tablet.

Reactions among these elements:
1. Tetrahydrofolic acid + NADP <=> Dihydrofolic acid + NADPH; enzyme: Dihydrofolate reductase, dihydrofolate reductase (folA)

Proteins:
Dihydropteroate synthase (folP, P0AC13); Bifunctional protein folC (folC, P08192); Dihydrofolate reductase (folA, P0ABQ4)

Compounds and other labels in the diagram:
7,8-dihydropterin; 7,8-Dihydropteroic acid; Adenosine diphosphate; Adenosine triphosphate; Dihydrofolic acid; Hydrogen Ion; L-Glutamic acid; Magnesium; NADP; NADPH; p-Aminobenzoic acid; Phosphate; Potassium; Pyrophosphate; Sulfamethazine; Tetrahydrofolate; Tetrahydrofolic acid

References:
PMID 29126136, PMID 7486915, PMID 21084778